Carbohydrate-active enzymes of one genome, by CAZy family (locus or protein name [GenBank protein]).
Glycoside Hydrolases (GH) in 34 proteins; GlycosylTransferases (GT) in 25 proteins; Carbohydrate Esterases (CE) in 1 proteins; Carbohydrate-Binding Modules (CBM) in 4 proteins

GH1 (5): J6L97_07600 [QWW28442.1]; J6L97_06415 [QWW28224.1]; J6L97_03320 (LacG) [QWW29562.1]; J6L97_06395 [QWW28220.1]; J6L97_06450 [QWW28231.1]
GH2 (1): J6L97_03565 [QWW29603.1]
GH3 (1): J6L97_06995 [QWW28331.1]
GH4 (1): J6L97_09435 [QWW28756.1]
GH8 (2): J6L97_06310 [QWW28207.1]; J6L97_00630 [QWW29121.1]
GH13 (4): J6L97_05435 (TreC) [QWW29922.1]; J6L97_01455 [QWW29946.1]; J6L97_03650 (GtfA) [QWW29617.1]; J6L97_08090 [QWW28533.1]
GH25 (4): J6L97_05220 [QWW29885.1]; J6L97_08265 [QWW28563.1]; J6L97_10600 [QWW28957.1]; J6L97_03950 [QWW29664.1]
GH31 (2): J6L97_00825 [QWW29158.1]; J6L97_03505 [QWW29593.1]
GH32 (1): J6L97_02185 [QWW29396.1]
GH36 (1): J6L97_03645 [QWW29616.1]
GH42 (1): J6L97_03580 [QWW29606.1]
GH65 (1): J6L97_08080 [QWW28531.1]
GH68 (1): J6L97_09500 [QWW28765.1]
GH73 (3): J6L97_07355 [QWW28394.1]; J6L97_01050 [QWW29198.1]; J6L97_08710 [QWW28640.1]
GH170 (3): J6L97_10500 [QWW28940.1]; J6L97_10760 [QWW28988.1]; J6L97_04560 [QWW29768.1]
GH185 (1): J6L97_03340 [QWW29566.1]
GT2 (5): J6L97_06880 [QWW28310.1]; J6L97_00625 [QWW29120.1]; J6L97_00715 [QWW29138.1]; J6L97_09595 [QWW28782.1]; J6L97_09955 [QWW28846.1]
GT4 (6): J6L97_02580 [QWW29441.1]; J6L97_09590 [QWW28781.1]; J6L97_09605 [QWW28784.1]; J6L97_08755 [QWW28647.1]; J6L97_09600 [QWW28783.1]; J6L97_02585 [QWW29442.1]
GT8 (4): J6L97_00495 [QWW29099.1]; J6L97_00485 [QWW29097.1]; J6L97_01960 (fragment) [QWW29358.1]; J6L97_00490 [QWW29098.1]
GT26 (1): J6L97_08760 [QWW28648.1]
GT28 (1): J6L97_06740 (MurG) [QWW28285.1]
GT32 (1): J6L97_08725 [QWW28642.1]
GT51 (2): J6L97_02900 [QWW29491.1]; J6L97_05055 [QWW29855.1]
GT101 (1): J6L97_02010 (fragment) [QWW29365.1]
GT111 (1): J6L97_09585 [QWW28780.1]
GT119 (2): J6L97_06615 [QWW28260.1]; J6L97_07010 [QWW28334.1]
GTnc (1): J6L97_09575 [QWW28778.1]
CE9 (1): J6L97_00830 (NagA) [QWW29159.1]
CBM34+GH13 (1): J6L97_08085 [QWW28532.1]
CBM41+CBM48+GH13 (1): J6L97_03765 (PulA) [QWW29632.1]
CBM50 (1): J6L97_05855 [QWW28123.1]

Name of this entry: Lactobacillus crispatus ATCC 33820.